Lipoprotein biosynthesis (N-acyl transfer) in Saccharopolyspora phatthalungensis

Class: Protein modification. Proteins placed by automatic annotation (unreviewed entries).

Member: apolipoprotein N-acyltransferase (EC 2.3.1.269). Genes: lnt (BJ970_005144, A0A840QCU9)
  N-terminal S-1,2-diacyl-sn-glyceryl-L-cysteinyl-[lipoprotein] + a glycerophospholipid = N-acyl-S-1,2-diacyl-sn-glyceryl-L-cysteinyl-[lipoprotein] + a 2-acyl-sn-glycero-3-phospholipid + H(+) [RHEA:48228]
